Thiamine diphosphate biosynthesis in Rugosibacter aromaticivorans

Class: Cofactor biosynthesis. Proteins placed by automatic annotation (unreviewed entries).

Sub-pathway: thiamine diphosphate from thiamine phosphate
Step 1 of 1: thiamine-phosphate kinase (EC 2.7.4.16). Genes: thiL (PG1C_01220, A0A0C5JJF2)
  thiamine phosphate + ATP = thiamine diphosphate + ADP [RHEA:15913]

Not placed at a step:
Member: phosphomethylpyrimidine synthase (EC 4.1.99.17). Genes: thiC (PG1C_13085, A0A0C5JBB5)
  5-amino-1-(5-phospho-beta-D-ribosyl)imidazole + S-adenosyl-L-methionine = 4-amino-2-methyl-5-(phosphooxymethyl)pyrimidine + CO + 5'-deoxyadenosine + formate + L-methionine + 3 H(+) [RHEA:24840]
Member: thiazole synthase (EC 2.8.1.10). Genes: thiG (PG1C_03335, A0A0C5JC00)
  [ThiS sulfur-carrier protein]-C-terminal-Gly-aminoethanethioate + 2-iminoacetate + 1-deoxy-D-xylulose 5-phosphate = [ThiS sulfur-carrier protein]-C-terminal Gly-Gly + 2-[(2R,5Z)-2-carboxy-4-methylthiazol-5(2H)-ylidene]ethyl phosphate + 2 H2O + H(+) [RHEA:26297]
Other members. Genes: PG1C_13020 (A0A0C5J239)
